Non-homologous end-joining - Pseudobacter ginsenosidimutans
KEGG pathway pgo03450
Organism: Pseudobacter ginsenosidimutans (Prokaryotes > Bacteria > Bacteroidota > Pseudobacter)
Genes are placed on KEGG's reference pathway by orthology. The organism may not use every step.
Class: Genetic Information Processing > Replication and repair

[Genes]
* ligD (FSB84_10055): DNA ligase D [K01971; EC 6.5.1.1]
* FSB84_15560: hypothetical protein [K01971; EC 6.5.1.1]
* FSB84_15555: Ku protein [K10979]
